RNA biosynthesis > RNA polymerase II-dependent transcription > transcription co-activation > TFIId complex > component TAF2
Salvia bowleyana, MapMan bin assignment (PLAZA 5.0)

Identifier: 15.3.4.2.3
Parent bin: RNA biosynthesis > RNA polymerase II-dependent transcription > transcription co-activation > TFIId complex

Genes assigned to this bin (1):
- SalBow3G4568
